Carbohydrate metabolism > nucleotide sugar biosynthesis > UDP-N-acetylglucosamine biosynthesis > de novo biosynthesis > UDP-N-acetylglucosamine pyrophosphorylase
Spirodela polyrhiza, MapMan bin assignment (MapMan store resource 545)

Identifier: 3.13.9.1.4
Parent bin: Carbohydrate metabolism > nucleotide sugar biosynthesis > UDP-N-acetylglucosamine biosynthesis > de novo biosynthesis

Genes assigned to this bin (1):
- spipo7g0027800
